One subsystem of EMBL GEMs Bacillus mesonae FJAT 13985, a genome-scale metabolic model of Bacillus mesonae FJAT 13985: 5 reactions and 4 genes.
The model file names no subsystems; reactions are grouped by the subsystem or pathway that their identifiers have in BiGG, VMH, KEGG or MetaCyc, so a group may be only a fragment of its pathway.

reaction | equation | compartment | EC | gene rule | PMID
4 amino 5 hydroxymethyl 2 methylpyrimidine synthetase | 5-amino-1-(5-phospho-D-ribosyl)imidazole + H2O => 4-Amino-5-hydroxymethyl-2-methylpyrimidine + Glycolaldehyde + 0.5 O2 + Phosphate | cytosol | - | WP_066399047.1 | -
Biotin synthase | Dethiobiotin + 2 Sulfur => Biotin + H+ + Hydrogen sulfide | cytosol | 2.8.1.6 | WP_066392990.1 | -
Uroporphyrinogen methyltransferase | 2 S-Adenosyl-L-methionine + Uroporphyrinogen III => 2 S-Adenosyl-L-homocysteine + 2 H+ + Dihydrosirohydrochlorin | cytosol | 2.1.1.107 | WP_066397604.1 | -
Sirohydrochlorin dehydrogenase  NAD | NAD+ + Dihydrosirohydrochlorin => H+ + NADH + Sirohydrochlorin | cytosol | 1.3.1.76 | - | -
Sirohydrochlorin ferrochetalase | Fe2+ + Sirohydrochlorin => 2 H+ + Siroheme | cytosol | 4.99.1.4 | WP_066397609.1 | -

Genes: WP_066399047.1, WP_066392990.1, WP_066397609.1, WP_066397604.1

Subsystem: Coenzymes and prosthetic groups